Organism: Schizophyllum amplum. Proteins placed by automatic annotation (unreviewed entries).

Sub-pathway: acetoacetate from (S)-3-hydroxy-3-methylglutaryl-CoA
Step 1 of 1: hydroxymethylglutaryl-CoA lyase (EC 4.1.3.4). Genes: BD626DRAFT_545979 (A0A550CQ91)
  (3S)-3-hydroxy-3-methylglutaryl-CoA = acetoacetate + acetyl-CoA [RHEA:24404]

Pathway: (S)-3-hydroxy-3-methylglutaryl-CoA degradation (metabolic intermediate metabolism) in Schizophyllum amplum.
